Organism: Oryza sativa Kitaake
Source: MapMan bin assignment (PLAZA 5.0)

Genes assigned to this bin (1):
- OsKitaake01g287500

MapMan bin: Cytoskeleton organisation > plastid movement > WEB1-PMI2 actin filament reorganisation complex > component PMI2
Identifier: 20.5.7.2
Parent bin: Cytoskeleton organisation > plastid movement > WEB1-PMI2 actin filament reorganisation complex
